Organism: Danio rerio

Inferred computationally, by protein orthology, from the curated human pathway; names of forms and residue numbers follow that pathway's proteins.

Steps:

Step 1. Binding of ERp57
Reaction: Homologues of PDIA3 + unfolded protein:(Glc)1 (GlcNAc)2 (Man)9 (Asn)1:chaperone → unfolded protein:(Glc)1 (GlcNAc)2 (Man)9 (Asn)1:chaperone:ERp57
Takes place in: endoplasmic reticulum lumen
Where:
  Homologues of PDIA3 = any of pdia8, pdia7
  unfolded protein:(Glc)1 (GlcNAc)2 (Man)9 (Asn)1:chaperone = complex of CALR,CANX, unfolded protein:(Glc)1 (GlcNAc)2 (Man)9 (Asn)1
  CALR,CANX = any of CANX, CALR
  unfolded protein:(Glc)1 (GlcNAc)2 (Man)9 (Asn)1 = complex of Ghost homologue of unfolded protein, (Glc)1 (GlcNAc)2 (Man)9
  (Glc)1 (GlcNAc)2 (Man)9 = N-{alpha-Glc-(1->3)-alpha-Man-(1->2)-alpha-Man-(1->2)-alpha-Man-(1->3)-[alpha-Man-(1->2)-alpha-Man-(1->3)-[alpha-Man-(1->2)-alpha-Man-(1->6)]-alpha-Man-(1->6)]-beta-Man-(1->4)-beta-GlcNAc-(1->4)-beta-GlcNAc}-L-Asn residue
  unfolded protein:(Glc)1 (GlcNAc)2 (Man)9 (Asn)1:chaperone:ERp57 = complex of Homologues of PDIA3, unfolded protein:(Glc)1 (GlcNAc)2 (Man)9 (Asn)1:chaperone
Evidence (PubMed): 16940051

Members (sub-pathways included) (8): A0A0N4SUD2, F1QKS4, calr, pdia7, pdia8, rps27a, uba52, ubc

These steps make up the pathway: Calnexin/calreticulin cycle
Reactome R-DRE-901042

Part of: N-glycan trimming in the ER and Calnexin/Calreticulin cycle
Child pathways:
- ER Quality Control Compartment (ERQC)

Evidence (PubMed): 27413183, 18303019